Organism: Agaricicola taiwanensis. Proteins placed by automatic annotation (unreviewed entries).

Sub-pathway: L-tryptophan from chorismate
Step 1 of 5: anthranilate synthase (EC 4.1.3.27). Genes: trpE (GCM10007276_22130, A0A8J3DV92)
  chorismate + L-glutamine = anthranilate + pyruvate + L-glutamate + H(+) [RHEA:21732]
Step 2 of 5: anthranilate phosphoribosyltransferase (EC 2.4.2.18). Genes: trpD (GCM10007276_22110, A0A8J2YI64)
  N-(5-phospho-beta-D-ribosyl)anthranilate + diphosphate = 5-phospho-alpha-D-ribose 1-diphosphate + anthranilate [RHEA:11768]
Step 3 of 5: phosphoribosylanthranilate isomerase (EC 5.3.1.24). Genes: trpF (GCM10007276_07400, A0A8J2YFJ4)
  N-(5-phospho-beta-D-ribosyl)anthranilate = 1-(2-carboxyphenylamino)-1-deoxy-D-ribulose 5-phosphate [RHEA:21540]
Step 4 of 5: indole-3-glycerol-phosphate synthase (EC 4.1.1.48). Genes: trpC (GCM10007276_22100, A0A8J2YIA5)
  1-(2-carboxyphenylamino)-1-deoxy-D-ribulose 5-phosphate + H(+) = (1S,2R)-1-C-(indol-3-yl)glycerol 3-phosphate + CO2 + H2O [RHEA:23476]
Step 5 of 5: tryptophan synthase (EC 4.2.1.20). Genes: trpB (GCM10007276_07410, A0A8J2VNI2), trpA (GCM10007276_07420, A0A8J2YBD3)
  (1S,2R)-1-C-(indol-3-yl)glycerol 3-phosphate + L-serine = D-glyceraldehyde 3-phosphate + L-tryptophan + H2O [RHEA:10532]

Pathway: L-tryptophan biosynthesis (amino-acid biosynthesis) in Agaricicola taiwanensis.
